Organism: Hyphococcus flavus MCCC 1K03223, genome GCF_028748065.1 (Alphaproteobacteria); 1 of 6 orthologous groups of one pathway present.

- RnfD, Na+-translocating ferredoxin:NAD+ oxidoreductase  RNF, RnfD subunit (COG4658; EC 7.2.1.2): PUV54_RS11580 (WP_274492403.1, 277 aa)
  2 reduced [2Fe-2S]-[ferredoxin] + Na(+)(in) + NAD(+) + H(+) = 2 oxidized [2Fe-2S]-[ferredoxin] + Na(+)(out) + NADH
Not found in this genome: RnfA (COG4657), RnfB (COG2878), RnfC (COG4656), RnfE (COG4660), RnfG (COG4659)

Pathway or system: Na+-translocating Fd:NADH oxidoreductase.
